Photosystem I in Roseiflexus RS-1

Genome GCF_000016665.1 (Chloroflexota); 1 of 17 orthologous groups present.

- Ycf3, Photosystem I assembly protein Ycf3, contains TPR repeats (COG5713): ROSERS_RS05920 (WP_011955906.1, 1091 aa)
Not found in this genome: PsaA (COG5701), PsaB (COG5702), PsaC (COG5703), PsaD (COG5704), PsaE (COG5705), PsaF (COG5706), PsaI (COG5707), PsaJ (COG5708), PsaK (COG5709), PsaL (COG5710), PsaM (COG5711), Ycf4 (COG5712), Ycf37 (COG5714), Ycf33 (COG5715), LHCA5 (COG5743), PsaX (COG5745)
